N(7)-methylguanine-tRNA biosynthesis in Vibrio sinensis

Class: tRNA modification. Proteins placed by automatic annotation (unreviewed entries).

Member: tRNA (guanine(46)-N(7))-methyltransferase (EC 2.1.1.33). Genes: trmB (DZ860_12165, A0A3A6QQA8)
  guanosine(46) in tRNA + S-adenosyl-L-methionine = N(7)-methylguanosine(46) in tRNA + S-adenosyl-L-homocysteine [RHEA:42708]
